Transport, Inner Membrane in Lactobacillus apinorum Fhon13
Subsystem of EMBL GEMs Lactobacillus apinorum Fhon13, a genome-scale metabolic model of Lactobacillus apinorum Fhon13. It holds 65 reactions and 12 genes.
The model file names no subsystems; reactions are grouped by the subsystem or pathway that their identifiers have in BiGG, VMH, KEGG or MetaCyc, so a group may be only a fragment of its pathway.

- 1,2-Diacyl-sn-glycerol (didodecanoyl, n-C12:0) [periplasm] => 1,2-Diacyl-sn-glycerol (didodecanoyl, n-C12:0) [cytosol]. 1,2 diacylglycerol transport via flipping (periplasm to cytoplasm, n-C12:0), no gene assigned.
- 1,2-Diacyl-sn-glycerol (ditetradecanoyl, n-C14:0) [periplasm] => 1,2-Diacyl-sn-glycerol (ditetradecanoyl, n-C14:0) [cytosol]. 1,2 diacylglycerol transport via flipping (periplasm to cytoplasm, n-C14:0), no gene assigned.
- 1,2-Diacyl-sn-glycerol (ditetradec-7-enoyl, n-C14:1) [periplasm] => 1,2-Diacyl-sn-glycerol (ditetradec-7-enoyl, n-C14:1) [cytosol]. 1,2 diacylglycerol transport via flipping (periplasm to cytoplasm, n-C14:1), no gene assigned.
- 1,2-Diacyl-sn-glycerol (dihexadecanoyl, n-C16:0) [periplasm] => 1,2-Diacyl-sn-glycerol (dihexadecanoyl, n-C16:0) [cytosol]. 1,2 diacylglycerol transport via flipping (periplasm to cytoplasm, n-C16:0), no gene assigned.
- 1,2-Diacyl-sn-glycerol (dihexadec-9-enoyl, n-C16:1) [periplasm] => 1,2-Diacyl-sn-glycerol (dihexadec-9-enoyl, n-C16:1) [cytosol]. 1,2 diacylglycerol transport via flipping (periplasm to cytoplasm, n-C16:1), no gene assigned.
- 1,2-Diacyl-sn-glycerol (dioctadecanoyl, n-C18:0) [periplasm] => 1,2-Diacyl-sn-glycerol (dioctadecanoyl, n-C18:0) [cytosol]. 1,2 diacylglycerol transport via flipping (periplasm to cytoplasm, n-C18:0), no gene assigned.
- 1,2-Diacyl-sn-glycerol (dioctadec-11-enoyl, n-C18:1) [periplasm] => 1,2-Diacyl-sn-glycerol (dioctadec-11-enoyl, n-C18:1) [cytosol]. 1,2 diacylglycerol transport via flipping (periplasm to cytoplasm, n-C18:1), no gene assigned.
- 2-Acyl-sn-glycero-3-phosphoethanolamine (n-C14:0) [periplasm] => 2-Acyl-sn-glycero-3-phosphoethanolamine (n-C14:0) [cytosol]. 2-Acyl-sn-glycero-3-phosphoethanolamine (n-C14:0) transporter via facilitated diffusion (periplasm), no gene assigned.
- 2-Acyl-sn-glycero-3-phosphoethanolamine (n-C14:1) [periplasm] => 2-Acyl-sn-glycero-3-phosphoethanolamine (n-C14:1) [cytosol]. 2-Acyl-sn-glycero-3-phosphoethanolamine (n-C14:1) transporter via facilitated diffusion (periplasm), no gene assigned.
- 2-Acyl-sn-glycero-3-phosphoglycerol (n-C12:0) [periplasm] => 2-Acyl-sn-glycero-3-phosphoglycerol (n-C12:0) [cytosol]. 2-Acyl-sn-glycero-3-phosphoglycerol (n-C12:0) transporter via facilitated diffusion (periplasm), no gene assigned.
- 2-Acyl-sn-glycero-3-phosphoglycerol (n-C14:0) [periplasm] => 2-Acyl-sn-glycero-3-phosphoglycerol (n-C14:0) [cytosol]. 2-Acyl-sn-glycero-3-phosphoglycerol (n-C14:0) transporter via facilitated diffusion (periplasm), no gene assigned.
- 2-Acyl-sn-glycero-3-phosphoglycerol (n-C16:0) [periplasm] => 2-Acyl-sn-glycero-3-phosphoglycerol (n-C16:0) [cytosol]. 2-Acyl-sn-glycero-3-phosphoglycerol (n-C16:0) transporter via facilitated diffusion (periplasm), no gene assigned.
- 2-Acyl-sn-glycero-3-phosphoglycerol (n-C16:1) [periplasm] => 2-Acyl-sn-glycero-3-phosphoglycerol (n-C16:1) [cytosol]. 2-Acyl-sn-glycero-3-phosphoglycerol (n-C16:1) transporter via facilitated diffusion (periplasm), no gene assigned.
- 2-Acyl-sn-glycero-3-phosphoglycerol (n-C18:0) [periplasm] => 2-Acyl-sn-glycero-3-phosphoglycerol (n-C18:0) [cytosol]. 2-Acyl-sn-glycero-3-phosphoglycerol (n-C18:0) transporter via facilitated diffusion (periplasm), no gene assigned.
- 2-Acyl-sn-glycero-3-phosphoglycerol (n-C18:1) [periplasm] => 2-Acyl-sn-glycero-3-phosphoglycerol (n-C18:1) [cytosol]. 2-Acyl-sn-glycero-3-phosphoglycerol (n-C18:1) transporter via facilitated diffusion (periplasm), no gene assigned.
- H+ [periplasm] + 3-Oxoadipate [periplasm] <=> H+ [cytosol] + 3-Oxoadipate [cytosol]. 3OXOADPt LPAREN pp RPAREN, no gene assigned.
- Adenosine [periplasm] + H+ [periplasm] <=> Adenosine [cytosol] + H+ [cytosol]. Adenosine transport in via proton symport (periplasm), no gene assigned.
- L-Alanine [periplasm] + H+ [periplasm] => L-Alanine [cytosol] + H+ [cytosol]. L-alanine transport in via proton symport (periplasm), encoded by WP_083437208.1.
- L-Aspartate [periplasm] + H+ [periplasm] => L-Aspartate [cytosol] + H+ [cytosol]. L-aspartate transport in via proton symport (periplasm), encoded by WP_053949473.1.
- Beta-Alanine [periplasm] + H+ [periplasm] => Beta-Alanine [cytosol] + H+ [cytosol]. Beta-alanine transport in via proton symport (periplasm), encoded by WP_083437208.1.
- ATP [cytosol] + H2O [cytosol] + Calcium [periplasm] => ADP [cytosol] + Calcium [cytosol] + H+ [cytosol] + Phosphate [cytosol]. Calcium transport via ABC system (periplasm) (EC 3.6.3.8), encoded by WP_053949556.1.
- L-Carnitine [periplasm] + H+ [periplasm] <=> L-Carnitine [cytosol] + H+ [cytosol]. L-carnitine outward transport (H+ antiport), encoded by WP_053950530.1.
- Cytidine [periplasm] + H+ [periplasm] <=> Cytidine [cytosol] + H+ [cytosol]. Cytidine transport in via proton symport (periplasm), no gene assigned.
- D-Alanine [periplasm] + H+ [periplasm] => D-Alanine [cytosol] + H+ [cytosol]. D-alanine transport in via proton symport (periplasm), encoded by WP_083437208.1.
- H+ [periplasm] + D Arabinose [cytosol] => H+ [cytosol] + D Arabinose [periplasm]. D-arabinose transport via proton antiport (periplasm), encoded by WP_053949890.1.
- H+ [periplasm] + D-Serine [periplasm] => H+ [cytosol] + D-Serine [cytosol]. D-serine transport in via proton symport (periplasm), encoded by WP_083437208.1.
- GTP [cytosol] + H2O [cytosol] + Fe3+ [periplasm] => Fe3+ [cytosol] + GDP [cytosol] + H+ [cytosol] + Phosphate [cytosol]. Iron (III) transport via ABC system (GTP) (periplasm), no gene assigned.
- D-Gluconate [periplasm] + H+ [periplasm] <=> D-Gluconate [cytosol] + H+ [cytosol]. D-gluconate transport via proton symport, reversible (periplasm), no gene assigned.
- D-Glucuronate [periplasm] + H+ [periplasm] <=> D-Glucuronate [cytosol] + H+ [cytosol]. D-glucuronate transport via proton symport, reversible (periplasm), encoded by WP_053949652.1.
- L-Glutamate [periplasm] + H+ [periplasm] <=> L-Glutamate [cytosol] + H+ [cytosol]. L-glutamate transport via proton symport, reversible (periplasm), encoded by WP_053949473.1.
- Glycine [periplasm] + H+ [periplasm] => Glycine [cytosol] + H+ [cytosol]. Glycine transport in via proton symport (periplasm), encoded by WP_083437208.1.
- Guanosine [periplasm] + H+ [periplasm] => Guanosine [cytosol] + H+ [cytosol]. Guanosine transport in via proton symport (periplasm), no gene assigned.
- H2O [periplasm] <=> H2O [cytosol]. H2O transport via diffusion (periplasm), spontaneous (no gene).
- Hypoxanthine [periplasm] <=> Hypoxanthine [cytosol]. Hypoxanthine transport (periplasm), no gene assigned.
- H+ [periplasm] + L-Lysine [periplasm] => H+ [cytosol] + L-Lysine [cytosol]. L-lysine transport in via proton symport (periplasm), encoded by WP_053950343.1.
- Melibiose [cytosol] + H+ [periplasm] => H+ [cytosol] + Melibiose [periplasm]. Melibiose transport in via antiport (periplasm), no gene assigned.
- H+ [periplasm] + S-Methyl-L-methionine [periplasm] => H+ [cytosol] + S-Methyl-L-methionine [cytosol]. S-methylmethionine permease (periplasm), encoded by WP_053950411.1.
- ATP [cytosol] + H2O [cytosol] + 1,2-didodecanoyl-sn-glycerol 3-phosphate [cytosol] => ADP [cytosol] + H+ [cytosol] + Phosphate [cytosol] + 1,2-didodecanoyl-sn-glycerol 3-phosphate [periplasm]. Phosphatidate transport via ABC system (n-C12:0, periplasm), encoded by WP_053949814.1 or WP_053949815.1.
- ATP [cytosol] + H2O [cytosol] + 1,2-ditetradecanoyl-sn-glycerol 3-phosphate [cytosol] => ADP [cytosol] + H+ [cytosol] + Phosphate [cytosol] + 1,2-ditetradecanoyl-sn-glycerol 3-phosphate [periplasm]. Phosphatidate transport via ABC system (n-C14:0, periplasm), encoded by WP_053949814.1 or WP_053949815.1.
- ATP [cytosol] + H2O [cytosol] + 1,2-ditetradec-7-enoyl-sn-glycerol 3-phosphate [cytosol] => ADP [cytosol] + H+ [cytosol] + Phosphate [cytosol] + 1,2-ditetradec-7-enoyl-sn-glycerol 3-phosphate [periplasm]. Phosphatidate transport via ABC system (n-C14:1, periplasm), encoded by WP_053949814.1 or WP_053949815.1.
- ATP [cytosol] + H2O [cytosol] + 1,2-dihexadecanoyl-sn-glycerol 3-phosphate [cytosol] => ADP [cytosol] + H+ [cytosol] + Phosphate [cytosol] + 1,2-dihexadecanoyl-sn-glycerol 3-phosphate [periplasm]. Phosphatidate transport via ABC system (n-C16:0, periplasm), encoded by WP_053949814.1 or WP_053949815.1.
- ATP [cytosol] + H2O [cytosol] + 1,2-dihexadec-9-enoyl-sn-glycerol 3-phosphate [cytosol] => ADP [cytosol] + H+ [cytosol] + Phosphate [cytosol] + 1,2-dihexadec-9-enoyl-sn-glycerol 3-phosphate [periplasm]. Phosphatidate transport via ABC system (n-C16:1, periplasm), encoded by WP_053949814.1 or WP_053949815.1.
- ATP [cytosol] + H2O [cytosol] + 1,2-dioctadecanoyl-sn-glycerol 3-phosphate [cytosol] => ADP [cytosol] + H+ [cytosol] + Phosphate [cytosol] + 1,2-dioctadecanoyl-sn-glycerol 3-phosphate [periplasm]. Phosphatidate transport via ABC system (n-C18:0, periplasm), encoded by WP_053949814.1 or WP_053949815.1.
- ATP [cytosol] + H2O [cytosol] + 1,2-dioctadec-11-enoyl-sn-glycerol 3-phosphate [cytosol] => ADP [cytosol] + H+ [cytosol] + Phosphate [cytosol] + 1,2-dioctadec-11-enoyl-sn-glycerol 3-phosphate [periplasm]. Phosphatidate transport via ABC system (n-C18:1, periplasm), encoded by WP_053949814.1 or WP_053949815.1.
- ATP [cytosol] + H2O [cytosol] + Phosphatidylethanolamine (didodecanoyl, n-C12:0) [cytosol] => ADP [cytosol] + H+ [cytosol] + Phosphate [cytosol] + Phosphatidylethanolamine (didodecanoyl, n-C12:0) [periplasm]. Phosphatidylethanolamine transport via ABC system (n-C12:0, periplasm), encoded by WP_053949814.1 or WP_053949815.1.
- ATP [cytosol] + H2O [cytosol] + Phosphatidylethanolamine (ditetradecanoyl, n-C14:0) [cytosol] => ADP [cytosol] + H+ [cytosol] + Phosphate [cytosol] + Phosphatidylethanolamine (ditetradecanoyl, n-C14:0) [periplasm]. Phosphatidylethanolamine transport via ABC system (n-C14:0, periplasm), encoded by WP_053949814.1 or WP_053949815.1.
- ATP [cytosol] + H2O [cytosol] + Phosphatidylethanolamine (ditetradec-7-enoyl, n-C14:1) [cytosol] => ADP [cytosol] + H+ [cytosol] + Phosphate [cytosol] + Phosphatidylethanolamine (ditetradec-7-enoyl, n-C14:1) [periplasm]. Phosphatidylethanolamine transport via ABC system (n-C14:1, periplasm), encoded by WP_053949814.1 or WP_053949815.1.
- ATP [cytosol] + H2O [cytosol] + Phosphatidylethanolamine (dihexadecanoyl, n-C16:0) [cytosol] => ADP [cytosol] + H+ [cytosol] + Phosphate [cytosol] + Phosphatidylethanolamine (dihexadecanoyl, n-C16:0) [periplasm]. Phosphatidylethanolamine transport via ABC system (n-C16:0, periplasm), encoded by WP_053949814.1 or WP_053949815.1.
- ATP [cytosol] + H2O [cytosol] + Phosphatidylethanolamine (dioctadecanoyl, n-C18:0) [cytosol] => ADP [cytosol] + H+ [cytosol] + Phosphate [cytosol] + Phosphatidylethanolamine (dioctadecanoyl, n-C18:0) [periplasm]. Phosphatidylethanolamine transport via ABC system (n-C18:0, periplasm), encoded by WP_053949814.1 or WP_053949815.1.
- ATP [cytosol] + H2O [cytosol] + Phosphatidylethanolamine (dioctadec-11-enoyl, n-C18:1) [cytosol] => ADP [cytosol] + H+ [cytosol] + Phosphate [cytosol] + Phosphatidylethanolamine (dioctadec-11-enoyl, n-C18:1) [periplasm]. Phosphatidylethanolamine transport via ABC system (n-C18:1, periplasm), encoded by WP_053949814.1 or WP_053949815.1.
- ATP [cytosol] + H2O [cytosol] + Phosphatidylglycerophosphate (didodecanoyl, n-C12:0) [cytosol] => ADP [cytosol] + H+ [cytosol] + Phosphate [cytosol] + Phosphatidylglycerophosphate (didodecanoyl, n-C12:0) [periplasm]. Phosphatidylglycerophosphate transport via ABC system (n-C12:0, periplasm), encoded by WP_053949814.1 or WP_053949815.1.
- ATP [cytosol] + H2O [cytosol] + Phosphatidylglycerophosphate (ditetradecanoyl, n-C14:0) [cytosol] => ADP [cytosol] + H+ [cytosol] + Phosphate [cytosol] + Phosphatidylglycerophosphate (ditetradecanoyl, n-C14:0) [periplasm]. Phosphatidylglycerophosphate transport via ABC system (n-C14:0, periplasm), encoded by WP_053949814.1 or WP_053949815.1.
- ATP [cytosol] + H2O [cytosol] + Phosphatidylglycerophosphate (dihexadecanoyl, n-C16:0) [cytosol] => ADP [cytosol] + H+ [cytosol] + Phosphate [cytosol] + Phosphatidylglycerophosphate (dihexadecanoyl, n-C16:0) [periplasm]. Phosphatidylglycerophosphate transport via ABC system (n-C16:0, periplasm), encoded by WP_053949814.1 or WP_053949815.1.
- ATP [cytosol] + H2O [cytosol] + Phosphatidylglycerophosphate (dihexadec-9-enoyl, n-C16:1) [cytosol] => ADP [cytosol] + H+ [cytosol] + Phosphate [cytosol] + Phosphatidylglycerophosphate (dihexadec-9-enoyl, n-C16:1) [periplasm]. Phosphatidylglycerophosphate transport via ABC system (n-C16:1, periplasm), encoded by WP_053949814.1 or WP_053949815.1.
- ATP [cytosol] + H2O [cytosol] + Phosphatidylglycerophosphate (dioctadecanoyl, n-C18:0) [cytosol] => ADP [cytosol] + H+ [cytosol] + Phosphate [cytosol] + Phosphatidylglycerophosphate (dioctadecanoyl, n-C18:0) [periplasm]. Phosphatidylglycerophosphate transport via ABC system (n-C18:0, periplasm), encoded by WP_053949814.1 or WP_053949815.1.
- ATP [cytosol] + H2O [cytosol] + Phosphatidylglycerophosphate (dioctadec-11-enoyl, n-C18:1) [cytosol] => ADP [cytosol] + H+ [cytosol] + Phosphate [cytosol] + Phosphatidylglycerophosphate (dioctadec-11-enoyl, n-C18:1) [periplasm]. Phosphatidylglycerophosphate transport via ABC system (n-C18:1, periplasm), encoded by WP_053949814.1 or WP_053949815.1.
- 3 Sodium [periplasm] + Phosphate [periplasm] => 3 Sodium [cytosol] + Phosphate [cytosol]. Phosphate transport in via three Na+ symporter (periplasm), no gene assigned.
- H+ [periplasm] + L-Proline [periplasm] <=> H+ [cytosol] + L-Proline [cytosol]. L-proline reversible transport via proton symport (periplasm), encoded by WP_053950530.1.
- Sodium [periplasm] + L-Proline [periplasm] => Sodium [cytosol] + L-Proline [cytosol]. Na+/Proline-L symporter (periplasm), no gene assigned.
- ATP [cytosol] + H2O [cytosol] + Putrescine [periplasm] => ADP [cytosol] + H+ [cytosol] + Phosphate [cytosol] + Putrescine [cytosol]. Putrescine transport via ABC system (periplasm) (EC 3.6.3.31), encoded by WP_053949907.1.
- ATP [cytosol] + H2O [cytosol] + D-Ribose [periplasm] => ADP [cytosol] + H+ [cytosol] + Phosphate [cytosol] + D-Ribose [cytosol]. D-ribose transport via ABC system (periplasm) (EC 3.6.3.17), no gene assigned.
- Spermidine [cytosol] + H+ [periplasm] => H+ [cytosol] + Spermidine [periplasm]. Spermidine transport out via proton antiport (periplasm), encoded by WP_053950483.1.
- H+ [periplasm] + Uridine [periplasm] <=> H+ [cytosol] + Uridine [cytosol]. Uridine transport in via proton symport (periplasm), no gene assigned.
- D-Carnitine [periplasm] + H+ [periplasm] <=> D-Carnitine [cytosol] + H+ [cytosol]. D-carnitine outward transport (H+ antiport), encoded by WP_053950530.1.
- D-Carnitine [cytosol] + L-Carnitine [periplasm] => L-Carnitine [cytosol] + D-Carnitine [periplasm]. L-carnitine/D-carnitine antiporter (periplasm), no gene assigned.

Genes: WP_083437208.1, WP_053949473.1, WP_053949556.1, WP_053950530.1, WP_053949890.1, WP_053949652.1, WP_053950343.1, WP_053950411.1, WP_053949814.1, WP_053949815.1, WP_053949907.1, WP_053950483.1